RNA processing > RNA export > TREX/THO ribonucleoparticle (RNP) trafficking complex > THO subcomplex > component THOC5
Marchantia polymorpha, MapMan bin assignment (MapMan store resource 538)

Identifier: 16.3.2.1.4
Parent bin: RNA processing > RNA export > TREX/THO ribonucleoparticle (RNP) trafficking complex > THO subcomplex

Genes assigned to this bin (1):
- mapoly0012s0112
